# O-Antigen nucleotide sugar biosynthesis - Candidatus Kaiserbacteria bacterium NC_groundwater_79_Ag_B-0.1um_58_26
KEGG pathway kbn00541
Organism: Candidatus Kaiserbacteria bacterium NC_groundwater_79_Ag_B-0.1um_58_26 (Prokaryotes > Bacteria > Bacteria incertae sedis > Bacteria candidate phyla)
Projected from a reference pathway through KEGG orthologs, so not all of it need apply to this organism.
Class: Metabolism > Glycan biosynthesis and metabolism

The O-antigen is a repetitive glycan polymer with a repeat unit of two to six sugar residues, and comprises the outermost and immunogenic domain of the lipopolysaccharide (map00540). Most of the sugar residues are derived from nucleotide sugars and the genes for their biosynthesis seem to be well conserved among Gram-negative bacterial species. They include UDP-sugars synthesized from Glc-1P via UDP-Glc or from GlcNAc-1P via UDP-GlcNAc, GDP-sugars synthesized from Fru-6P via GDP-Man, and dTDP-sugars and CDP-sugars synthesized from Glc-1P via dTDP-Glc and CDP-Glc, respectively. CMP-sugars are also synthesized from UDP-GlcNAc. The O-antigen nucleotide sugar biosynthesis genes often form gene clusters with glycosyltransferase genes and other processing genes such as for translocation and polymerization.

Reactions:
UDP-N-acetyl-alpha-D-glucosamine => UDP-2-acetamido-2,6-dideoxy-beta-L-arabino-hexos-4-ulose. UDP-N-acetyl-alpha-D-glucosamine <=> UDP-2-acetamido-2,6-dideoxy-beta-L-arabino-hexos-4-ulose + H2O (R09697, EC 4.2.1.115). Catalysed by UDP-N-acetylglucosamine 4,6-dehydratase: HYS26_04705.
UDP-glucose => UDP-glucuronate. UDP-glucose + H2O + 2 NAD+ <=> UDP-glucuronate + 2 NADH + 2 H+ (R00286, EC 1.1.1.22). Catalysed by UDPglucose 6-dehydrogenase: HYS26_04725.
D-Glucose 1-phosphate => dTDP-glucose. dTTP + D-Glucose 1-phosphate <=> Diphosphate + dTDP-glucose (R02328, EC 2.7.7.24). Catalysed by glucose-1-phosphate thymidylyltransferase: HYS26_00010.
UDP-N-acetyl-alpha-D-glucosamine => UDP-N-acetyl-2-amino-2-deoxy-D-glucuronate. UDP-N-acetyl-alpha-D-glucosamine + 2 NAD+ + H2O <=> UDP-N-acetyl-2-amino-2-deoxy-D-glucuronate + 2 NADH + 2 H+ (R00421, EC 1.1.1.136). Catalysed by UDP-N-acetyl-D-glucosamine dehydrogenase: HYS26_02510.
dTDP-4-dehydro-beta-L-rhamnose => dTDP-L-rhamnose. dTDP-L-rhamnose + NADP+ <=> dTDP-4-dehydro-beta-L-rhamnose + NADPH + H+ (R02777, EC 1.1.1.133). Catalysed by dTDP-4-dehydrorhamnose reductase: HYS26_04700.
UDP-N-acetyl-alpha-D-glucosamine <=> UDP-N-acetyl-D-mannosamine (R00420, EC 5.1.3.14). Catalysed by UDP-N-acetylglucosamine 2-epimerase (non-hydrolysing): HYS26_04690.

Other genes on the map:
HYS26_04760: NAD-dependent epimerase/dehydratase family protein [K01784; EC 5.1.3.2]

Compounds on the reference map, across all species:
UDP-glucose; UDP-N-acetyl-alpha-D-glucosamine; UDP-alpha-D-galactose; D-Fructose 6-phosphate; GDP-mannose; D-Glucose 1-phosphate; CMP-N-acetylneuraminate; UDP-glucuronate; UDP-N-acetyl-D-galactosamine; N-Acetylneuraminate; D-Mannose 6-phosphate; GDP-L-fucose; CDP-glucose; UDP-D-galacturonate; D-Mannose 1-phosphate; N-Acetyl-D-mannosamine; dTDP-4-dehydro-beta-L-rhamnose; dTDP-glucose; UDP-N-acetyl-D-mannosamine; CDP-4-dehydro-6-deoxy-D-glucose; GDP-4-dehydro-6-deoxy-D-mannose; CDP-abequose; UDP-L-iduronate; GDP-6-deoxy-D-talose; GDP-6-deoxy-D-mannose; dTDP-6-deoxy-beta-L-talose; dTDP-L-rhamnose; CDP-3,6-dideoxy-D-glucose; CDP-3,6-dideoxy-D-mannose; UDP-alpha-D-galactofuranose; dTDP-4-amino-4,6-dideoxy-D-glucose; CDP-4-dehydro-3,6-dideoxy-D-glucose; dTDP-4-amino-4,6-dideoxy-D-galactose; N-Acetyl-alpha-D-glucosamine 1-phosphate; UDP-N-acetyl-2-amino-2-deoxy-D-glucuronate; UDP-2-acetamido-4-dehydro-2,6-dideoxyglucose; UDP-2-acetamido-4-amino-2,4,6-trideoxy-alpha-D-glucose; dTDP-4-acetamido-4,6-dideoxy-D-glucose; UDP-N-acetyl-D-mannosaminouronate; dTDP-D-fucose; dTDP-4-oxo-6-deoxy-D-glucose; dTDP-3-oxo-6-deoxy-D-glucose; dTDP-3-amino-3,6-dideoxy-D-glucose; UDP-N-acetyl-D-galactosaminuronic acid; CDP-4-dehydro-3,6-dideoxy-D-glucose epimer; CDP-ascarylose; UDP-2,3-diacetamido-2,3-dideoxy-alpha-D-glucuronate; UDP-2,3-diacetamido-2,3-dideoxy-alpha-D-mannuronate; UDP-2-acetamido-2,6-dideoxy-beta-L-arabino-hexos-4-ulose; dTDP-3-amino-3,6-dideoxy-alpha-D-galactopyranose; dTDP-3-dehydro-6-deoxy-alpha-D-galactopyranose; UDP-4-amino-4,6-dideoxy-N-acetyl-beta-L-altrosamine; UDP-2,4-bis(acetamido)-2,4,6-trideoxy-beta-L-altropyranose; 2,4-Bis(acetamido)-2,4,6-trideoxy-beta-L-altropyranose; Pseudaminic acid; CMP-pseudaminic acid; dTDP-3-acetamido-3,6-dideoxy-alpha-D-galactopyranose; UDP-2-acetamido-3-amino-2,3-dideoxy-alpha-D-glucuronate; UDP-2-acetamido-2-deoxy-alpha-D-ribo-hex-3-uluronate; dTDP-4-acetamido-4,6-dideoxy-alpha-D-galactose; GDP-4-dehydro-3,6-dideoxy-alpha-D-mannose; GDP-beta-L-colitose; GDP-4-amino-4,6-dideoxy-alpha-D-mannose; GDP-4-acetamido-4,6-dideoxy-alpha-D-mannose; dTDP-alpha-D-fucofuranose; UDP-2-acetamido-2,6-dideoxy-beta-L-talose; UDP-2-acetamido-2,6-dideoxy-beta-L-lyxo-4-hexulose; UDP-N-acetyl-beta-L-fucosamine; UDP-2-acetamido-2-deoxy-alpha-D-galacturonamide; UDP-2,3-dideoxy-2-acetamido-3-acetamidino-alpha-D-mannuronic acid; UDP-2-acetamido-4-(D-alanylamino)-2,4,6-trideoxy-alpha-D-glucopyranose; UDP-2-acetamido-4-(D-alanylamino)-2,4,6-trideoxy-alpha-D-mannopyranose; 2-Acetamido-4-(D-alanylamino)-2,4,6-trideoxy-D-mannopyranose; 5-N-Acetyl-7-N-(D-alanyl)-legionaminic acid; CMP-5-N-acetyl-7-N-(D-alanyl)-legionaminic acid; UDP-2,4-diacetamido-2,4,6-trideoxy-beta-L-idose; UDP-2,4-diacetamido-2,4,6-trideoxy-beta-L-gulose; 2,4-Diacetamido-2,4,6-trideoxy-beta-L-gulose; 5,7-Diacetamido-3,5,7,9-tetradeoxy-L-glycero-D-galacto-non-2-ulosonic acid; CMP-5,7-diacetamido-3,5,7,9-tetradeoxy-L-glycero-D-galacto-non-2-ulosonic acid; dTDP-3-acetamido-3,6-dideoxy-alpha-D-glucose; UDP-2-acetamido-2,6-dideoxy-beta-L-mannose; UDP-2-acetamido-2,6-dideoxy-beta-L-glucose; UDP-2-acetamido-2,6-dideoxy-alpha-D-galactose; UDP-2-acetamido-2,6-dideoxy-alpha-D-glucose; UDP-2,6-dideoxy-2-acetamidino-beta-L-galactose; UDP-4-amino-4,6-dideoxy-N-acetyl-beta-L-idosamine; GDP-N-formyl-alpha-D-perosamine; UDP-2-acetamido-4-amino-2,4,6-trideoxy-D-galactose; UDP-2-acetamido-2-deoxy-L-altruronic acid

Related pathways:
Amino sugar and nucleotide sugar metabolism
